Organism: Paenisporosarcina antarctica. Proteins placed by automatic annotation (unreviewed entries).

Sub-pathway: S-methyl-5-thio-alpha-D-ribose 1-phosphate from S-methyl-5'-thioadenosine (hydrolase route)
Step 1 of 2: adenosylhomocysteine nucleosidase (EC 3.2.2.9); methylthioadenosine nucleosidase (EC 3.2.2.16). Genes: mtnN (E2636_06740, A0A4V1AMX9)
  S-methyl-5'-thioadenosine + H2O = 5-(methylsulfanyl)-D-ribose + adenine [RHEA:13617]
  S-adenosyl-L-homocysteine + H2O = S-(5-deoxy-D-ribos-5-yl)-L-homocysteine + adenine [RHEA:17805]
  5'-deoxyadenosine + H2O = 5-deoxy-D-ribose + adenine [RHEA:29859]

Sub-pathway: L-methionine from S-methyl-5-thio-alpha-D-ribose 1-phosphate
Step 1 of 6: S-methyl-5-thioribose-1-phosphate isomerase (EC 5.3.1.23). Genes: mtnA (E2636_13135, A0A4P7A086)
  5-(methylsulfanyl)-alpha-D-ribose 1-phosphate = 5-(methylsulfanyl)-D-ribulose 1-phosphate [RHEA:19989]
Step 2 of 6: methylthioribulose 1-phosphate dehydratase (EC 4.2.1.109). Genes: mtnB (E2636_08745, A0A4V1AN17)
  5-(methylsulfanyl)-D-ribulose 1-phosphate = 5-methylsulfanyl-2,3-dioxopentyl phosphate + H2O [RHEA:15549]
Step 3 of 6: 2,3-diketo-5-methylthiopentyl-1-phosphate enolase (EC 5.3.2.5). Genes: mtnW (E2636_08755, A0A4P6ZXR4)
  5-methylsulfanyl-2,3-dioxopentyl phosphate = 2-hydroxy-5-methylsulfanyl-3-oxopent-1-enyl phosphate [RHEA:18769]
Step 4 of 6: 2-hydroxy-3-keto-5-methylthiopentenyl-1-phosphate phosphatase (EC 3.1.3.87). Genes: mtnX (E2636_08750, A0A4P7A058)
  2-hydroxy-5-methylsulfanyl-3-oxopent-1-enyl phosphate + H2O = 1,2-dihydroxy-5-(methylsulfanyl)pent-1-en-3-one + phosphate [RHEA:14481]
Step 5 of 6: acireductone dioxygenase (Ni(2+)-requiring) (EC 1.13.11.53); acireductone dioxygenase (Fe(2+)-requiring) (EC 1.13.11.54). Genes: mtnD (E2636_08740, A0A4P6ZY26)
  1,2-dihydroxy-5-(methylsulfanyl)pent-1-en-3-one + O2 = 3-(methylsulfanyl)propanoate + CO + formate + 2 H(+) [RHEA:14161]
  1,2-dihydroxy-5-(methylsulfanyl)pent-1-en-3-one + O2 = 4-methylsulfanyl-2-oxobutanoate + formate + 2 H(+) [RHEA:24504]

Pathway: L-methionine biosynthesis via salvage pathway (amino-acid biosynthesis) in Paenisporosarcina antarctica.
